DTDP-L-rhamnose biosynthesis in Mycolicibacterium aurum

Class: Carbohydrate biosynthesis. Proteins placed by automatic annotation (unreviewed entries).

Other members. Genes: rfbC_1 (NCTC10437_01398, A0A3S4SFP6), rmlD (NCTC10437_01434, A0A3S4SFT3), rfbC_2 (NCTC10437_02912, A0A3S4VNJ9)
